Pathway: Histidine metabolism - Mycolicibacterium gilvum PYR-GCK
KEGG pathway mgi00340
Organism: Mycolicibacterium gilvum PYR-GCK (Prokaryotes > Bacteria > Actinomycetota > Mycolicibacterium)
Projected from a reference pathway through KEGG orthologs, so not all of it need apply to this organism.
Class: Metabolism > Amino acid metabolism

Histidine biosynthesis, PRPP => histidine (module M00026, complete in this genome)
1. 5-Phospho-alpha-D-ribose 1-diphosphate <=> 1-(5-Phospho-D-ribosyl)-ATP. 1-(5-Phospho-D-ribosyl)-ATP + Diphosphate <=> ATP + 5-Phospho-alpha-D-ribose 1-diphosphate (R01071, EC 2.4.2.17). Catalysed by ATP phosphoribosyltransferase: Mflv_3057.
2. 1-(5-Phospho-D-ribosyl)-ATP => Phosphoribosyl-AMP. 1-(5-Phospho-D-ribosyl)-ATP + H2O <=> Phosphoribosyl-AMP + Diphosphate (R04035, EC 3.6.1.31). Catalysed by phosphoribosyl-ATP pyrophosphohydrolase: Mflv_3056.
3. Phosphoribosyl-AMP => 5-(5-Phospho-D-ribosylaminoformimino)-1-(5-phosphoribosyl)-imidazole-4-carboxamide. Phosphoribosyl-AMP + H2O <=> 5-(5-Phospho-D-ribosylaminoformimino)-1-(5-phosphoribosyl)-imidazole-4-carboxamide (R04037, EC 3.5.4.19). Catalysed by phosphoribosyl-AMP cyclohydrolase: Mflv_3606.
4. 5-(5-Phospho-D-ribosylaminoformimino)-1-(5-phosphoribosyl)-imidazole-4-carboxamide <=> N-(5'-Phospho-D-1'-ribulosylformimino)-5-amino-1-(5''-phospho-D-ribosyl)-4-imidazolecarboxamide (R04640, EC 5.3.1.16). Catalysed by phosphoribosyl isomerase A: Mflv_3609.
5. N-(5'-Phospho-D-1'-ribulosylformimino)-5-amino-1-(5''-phospho-D-ribosyl)-4-imidazolecarboxamide => D-erythro-1-(Imidazol-4-yl)glycerol 3-phosphate. N-(5'-Phospho-D-1'-ribulosylformimino)-5-amino-1-(5''-phospho-D-ribosyl)-4-imidazolecarboxamide + L-Glutamine <=> D-erythro-1-(Imidazol-4-yl)glycerol 3-phosphate + 1-(5'-Phosphoribosyl)-5-amino-4-imidazolecarboxamide + L-Glutamate (R04558, EC 4.3.2.10). Catalysed by imidazole glycerol-phosphate synthase subunit HisF: Mflv_3607; imidazole glycerol-phosphate synthase subunit HisH: Mflv_3610.
6. D-erythro-1-(Imidazol-4-yl)glycerol 3-phosphate => 3-(Imidazol-4-yl)-2-oxopropyl phosphate. D-erythro-1-(Imidazol-4-yl)glycerol 3-phosphate <=> 3-(Imidazol-4-yl)-2-oxopropyl phosphate + H2O (R03457, EC 4.2.1.19). Catalysed by imidazoleglycerol-phosphate dehydratase: Mflv_3611.
7. 3-(Imidazol-4-yl)-2-oxopropyl phosphate <=> L-Histidinol phosphate. L-Histidinol phosphate + 2-Oxoglutarate <=> 3-(Imidazol-4-yl)-2-oxopropyl phosphate + L-Glutamate (R03243, EC 2.6.1.9). Catalysed by histidinol-phosphate aminotransferase: Mflv_1195, Mflv_3612.
8. L-Histidinol phosphate => L-Histidinol. L-Histidinol phosphate + H2O <=> L-Histidinol + Orthophosphate (R03013, EC 3.1.3.15). Catalysed by histidinol-phosphatase: Mflv_4454.
9. L-Histidinol => L-Histidinal. L-Histidinol + NAD+ <=> L-Histidinal + NADH + H+ (R03012, EC 1.1.1.23). Catalysed by histidinol dehydrogenase: Mflv_3613.
10. L-Histidinal => L-Histidine. L-Histidinal + H2O + NAD+ <=> L-Histidine + NADH + H+ (R01163, EC 1.1.1.23). Catalysed by histidinol dehydrogenase: Mflv_3613.

Ergothioneine biosynthesis, bacteria, histidine => ergothioneine (module M01062, complete in this genome)
1. L-Glutamate + L-Cysteine => gamma-L-Glutamyl-L-cysteine. ATP + L-Glutamate + L-Cysteine <=> ADP + Orthophosphate + gamma-L-Glutamyl-L-cysteine (R00894, EC 6.3.2.2). Catalysed by glutamate---cysteine ligase: Mflv_1315.
2. New starting compound: L-Histidine => Hercynine. L-Histidine + 3 S-Adenosyl-L-methionine + H+ <=> Hercynine + 3 S-Adenosyl-L-homocysteine (R01169, EC 2.1.1.44). Catalysed by L-histidine Nalpha-methyltransferase: Mflv_1318.
3. gamma-L-Glutamyl-L-cysteine + Hercynine => gamma-L-Glutamyl-S-(hercyn-2-yl)-L-cysteine S-oxide. Hercynine + gamma-L-Glutamyl-L-cysteine + Oxygen <=> gamma-L-Glutamyl-S-(hercyn-2-yl)-L-cysteine S-oxide + H2O (R11013, EC 1.14.99.50). Catalysed by gamma-glutamyl hercynylcysteine S-oxide synthase: Mflv_1316.
4. gamma-L-Glutamyl-S-(hercyn-2-yl)-L-cysteine S-oxide => S-(Hercyn-2-yl)-L-cysteine S-oxide. gamma-L-Glutamyl-S-(hercyn-2-yl)-L-cysteine S-oxide + H2O <=> S-(Hercyn-2-yl)-L-cysteine S-oxide + L-Glutamate (R11021, EC 3.5.1.118). Catalysed by gamma-glutamyl hercynylcysteine S-oxide hydrolase: Mflv_1317.
5. S-(Hercyn-2-yl)-L-cysteine S-oxide => Ergothioneine. S-(Hercyn-2-yl)-L-cysteine S-oxide + Reduced acceptor <=> Ergothioneine + Pyruvate + Ammonia + Acceptor (R11023, EC 4.4.1.36). Catalysed by hercynylcysteine S-oxide lyase: Mflv_1319.

Further reactions
  Imidazole-4-acetaldehyde => Imidazole-4-acetate. Imidazole-4-acetaldehyde + NAD+ + H2O <=> Imidazole-4-acetate + NADH + H+ (R04065, EC 1.2.1.3). Catalysed by aldehyde dehydrogenase (NAD+): Mflv_0428, Mflv_0742, Mflv_1600, Mflv_1797, Mflv_2502, Mflv_4119, Mflv_4340, Mflv_4389.
  N-Methylhistamine => Methylimidazole acetaldehyde. N-Methylhistamine + H2O + Oxygen <=> Methylimidazole acetaldehyde + Ammonia + Hydrogen peroxide (R04674, EC 1.4.3.4). Catalysed by monoamine oxidase: Mflv_1230, Mflv_4501.

Modules complete in this genome
  Histidine biosynthesis, PRPP => histidine (M00026)
  Ergothioneine biosynthesis, bacteria, histidine => ergothioneine (M01062)
